Organism: Sphaerotilus natans subsp. natans DSM 6575. Proteins placed by automatic annotation (unreviewed entries).

Member: dTDP-4-dehydrorhamnose 3,5-epimerase (EC 5.1.3.13). Genes: X805_26930 (A0A059KKG9)
  dTDP-4-dehydro-6-deoxy-alpha-D-glucose = dTDP-4-dehydro-beta-L-rhamnose [RHEA:16969]
Member: dTDP-4-dehydrorhamnose reductase (EC 1.1.1.133). Genes: X805_36330 (A0A059KI33), X805_26910 (A0A059KJR9)
  dTDP-beta-L-rhamnose + NADP(+) = dTDP-4-dehydro-beta-L-rhamnose + NADPH + H(+) [RHEA:21796]

Pathway: dTDP-L-rhamnose biosynthesis (carbohydrate biosynthesis) in Sphaerotilus natans subsp. natans DSM 6575.
